Riboflavin biosynthesis in Micromonospora inaquosa

Class: Cofactor biosynthesis. Proteins placed by automatic annotation (unreviewed entries).

Sub-pathway: 2-hydroxy-3-oxobutyl phosphate from D-ribulose 5-phosphate
Step 1 of 1: 3,4-dihydroxy-2-butanone-4-phosphate synthase (EC 4.1.99.12); GTP cyclohydrolase II (EC 3.5.4.25). Genes: ribBA (DLJ59_04165, A0A3N9X172)
  D-ribulose 5-phosphate = (2S)-2-hydroxy-3-oxobutyl phosphate + formate + H(+) [RHEA:18457]
  GTP + 4 H2O = 2,5-diamino-6-hydroxy-4-(5-phosphoribosylamino)-pyrimidine + formate + 2 phosphate + 3 H(+) [RHEA:23704]

Sub-pathway: 5-amino-6-(D-ribitylamino)uracil from GTP
Step 1 of 4: GTP cyclohydrolase II (EC 3.5.4.25). Genes: DLJ59_29615 (A0A3N9W927)
  GTP + 4 H2O = 2,5-diamino-6-hydroxy-4-(5-phosphoribosylamino)-pyrimidine + formate + 2 phosphate + 3 H(+) [RHEA:23704]
Step 2 of 4: diaminohydroxyphosphoribosylaminopyrimidine deaminase (EC 3.5.4.26); 5-amino-6-(5-phosphoribosylamino)uracil reductase (EC 1.1.1.193). Genes: ribD (DLJ59_04150, A0A3N9X165)
  2,5-diamino-6-hydroxy-4-(5-phosphoribosylamino)-pyrimidine + H2O + H(+) = 5-amino-6-(5-phospho-D-ribosylamino)uracil + NH4(+) [RHEA:21868]
  5-amino-6-(5-phospho-D-ribitylamino)uracil + NADP(+) = 5-amino-6-(5-phospho-D-ribosylamino)uracil + NADPH + H(+) [RHEA:17845]

Sub-pathway: riboflavin from 2-hydroxy-3-oxobutyl phosphate and 5-amino-6-(D-ribitylamino)uracil
Step 1 of 2: 6,7-dimethyl-8-ribityllumazine synthase (EC 2.5.1.78). Genes: ribH (DLJ59_04170, A0A3N9XH45)
  (2S)-2-hydroxy-3-oxobutyl phosphate + 5-amino-6-(D-ribitylamino)uracil = 6,7-dimethyl-8-(1-D-ribityl)lumazine + phosphate + 2 H2O + H(+) [RHEA:26152]
